Lipoprotein biosynthesis (signal peptide cleavage) in Georgenia satyanarayanai

Class: Protein modification. Proteins placed by automatic annotation (unreviewed entries).

Other members. Genes: lspA (SAMN05216184_11527, A0A2Y9AV46), lspA (SAMN05216184_10563, A0A2Y9BY09)
